Mycolic acid biosynthesis in Nocardia panacis

Class: Lipid metabolism. Proteins placed by automatic annotation (unreviewed entries).

Member: enoyl-[acyl-carrier-protein] reductase (NADH) (EC 1.3.1.9). Genes: fabI (D5S18_33040, A0A3A4K7Q5)
  a 2,3-saturated acyl-CoA + NAD(+) = a (2E)-enoyl-CoA + NADH + H(+) [RHEA:18177]
  a 2,3-saturated acyl-[ACP] + NAD(+) = a (2E)-enoyl-[ACP] + NADH + H(+) [RHEA:10240]
Other members. Genes: D5S18_32395 (A0A3A4K6M7), D5S18_26420 (A0A3A4KAW9), D5S18_31925 (A0A3A4KJK0), D5S18_03650 (A0A3A4KUY2), D5S18_03715 (A0A3A4KUZ2), D5S18_03225 (A0A3A4L8G5)
